N(7)-methylguanine-tRNA biosynthesis in Loktanella fryxellensis

Class: tRNA modification. Proteins placed by automatic annotation (unreviewed entries).

Member: tRNA (guanine(46)-N(7))-methyltransferase (EC 2.1.1.33). Genes: trmB (SAMN04488003_10376, A0A1H8A943)
  guanosine(46) in tRNA + S-adenosyl-L-methionine = N(7)-methylguanosine(46) in tRNA + S-adenosyl-L-homocysteine [RHEA:42708]
